Organism: Paenochrobactrum gallinarii. Proteins placed by automatic annotation (unreviewed entries).

Sub-pathway: L-tryptophan from chorismate
Step 1 of 5: anthranilate synthase (EC 4.1.3.27). Genes: FHS77_000361 (A0A841LPB5)
  chorismate + L-glutamine = anthranilate + pyruvate + L-glutamate + H(+) [RHEA:21732]
Step 2 of 5: anthranilate phosphoribosyltransferase (EC 2.4.2.18). Genes: trpD (FHS77_000124, A0A841LQY1)
  N-(5-phospho-beta-D-ribosyl)anthranilate + diphosphate = 5-phospho-alpha-D-ribose 1-diphosphate + anthranilate [RHEA:11768]
Step 3 of 5: phosphoribosylanthranilate isomerase (EC 5.3.1.24). Genes: trpF (FHS77_001251, A0A841LV22)
  N-(5-phospho-beta-D-ribosyl)anthranilate = 1-(2-carboxyphenylamino)-1-deoxy-D-ribulose 5-phosphate [RHEA:21540]
Step 4 of 5: indole-3-glycerol-phosphate synthase (EC 4.1.1.48). Genes: trpC (FHS77_000125, A0A841LT12)
  1-(2-carboxyphenylamino)-1-deoxy-D-ribulose 5-phosphate + H(+) = (1S,2R)-1-C-(indol-3-yl)glycerol 3-phosphate + CO2 + H2O [RHEA:23476]
Step 5 of 5: tryptophan synthase (EC 4.2.1.20). Genes: trpB (FHS77_001250, A0A841LYL1), trpA (FHS77_001249, A0A841M3I6)
  (1S,2R)-1-C-(indol-3-yl)glycerol 3-phosphate + L-serine = D-glyceraldehyde 3-phosphate + L-tryptophan + H2O [RHEA:10532]

Pathway: L-tryptophan biosynthesis (amino-acid biosynthesis) in Paenochrobactrum gallinarii.
